Organism: Psilocybe cyanescens. Proteins placed by automatic annotation (unreviewed entries).

Other members. Genes: CVT25_005452 (A0A409VQH1)

Pathway: N-glycan degradation (glycan metabolism) in Psilocybe cyanescens.
